Organism: Triticum dicoccoides
Source: MapMan bin assignment (PLAZA 5.0)

Genes assigned to this bin (6):
- LOC119301239 (ubiquitin-conjugating enzyme E2 variant 1C-like)
- LOC119308777 (ubiquitin-conjugating enzyme E2 variant 1C)
- TRIDC4AG041750
- TRIDC4BG007300
- TRIDC5AG008240
- TRIDC5BG010240

MapMan bin: Protein homeostasis > ubiquitin-proteasome system > ubiquitin-fold protein conjugation > ubiquitin conjugation (ubiquitylation) > polyubiquitination > Ubc13-Uev1 conjugating E2 complex > component Uev1
Identifier: 19.2.2.1.5.1.2
Parent bin: Protein homeostasis > ubiquitin-proteasome system > ubiquitin-fold protein conjugation > ubiquitin conjugation (ubiquitylation) > polyubiquitination > Ubc13-Uev1 conjugating E2 complex
